Glyoxylate and dicarboxylate metabolism - Rhodococcoides fascians D188
KEGG pathway rfa00630
Organism: Rhodococcoides fascians D188 (Prokaryotes > Bacteria > Actinomycetota > Rhodococcoides)
Derived from the reference map by orthology, which does not show that the pathway is active here.
Class: Metabolism > Carbohydrate metabolism

Propanoyl-CoA metabolism, propanoyl-CoA => succinyl-CoA (module M00741, complete in this genome):
1) Propanoyl-CoA => (S)-Methylmalonyl-CoA. ATP + Propanoyl-CoA + HCO3- <=> ADP + Orthophosphate + (S)-Methylmalonyl-CoA (R01859, EC 6.4.1.3). Catalysed by acetyl-CoA/propionyl-CoA/long-chain acyl-CoA carboxylase, biotin carboxylase, biotin carboxyl carrier protein: accC_1 (A3L23_00076), accC_2 (A3L23_00378); acetyl-CoA/propionyl-CoA carboxylase carboxyl transferase subunit: accD6 (A3L23_03832); propionyl-CoA/long-chain acyl-CoA carboxylase carboxyl transferase subunit: accD5_1 (A3L23_00063), accD5_2 (A3L23_00380).
2) (S)-Methylmalonyl-CoA => (R)-Methylmalonyl-CoA. (R)-Methylmalonyl-CoA <=> (S)-Methylmalonyl-CoA (R02765, EC 5.1.99.1). Catalysed by methylmalonyl-CoA/ethylmalonyl-CoA epimerase: A3L23_03567, A3L23_04987.
3) (R)-Methylmalonyl-CoA <=> Succinyl-CoA (R00833, EC 5.4.99.2). Catalysed by methylmalonyl-CoA mutase: mutB (A3L23_04304), mutA_2 (A3L23_04306); methylmalonyl-CoA mutase, N-terminal domain: scpA_2 (A3L23_04980); methylmalonyl-CoA mutase, C-terminal domain: scpA_3 (A3L23_04985).

Glyoxylate cycle (module M00012, partly present):
1) Acetyl-CoA + Oxaloacetate <=> Citrate. Citrate + CoA <=> Acetyl-CoA + H2O + Oxaloacetate (R00351, EC 2.3.3.1). Catalysed by citrate synthase: gltA2 (A3L23_00697), citA (A3L23_00702).
2) Citrate <=> cis-Aconitate. Citrate <=> cis-Aconitate + H2O (R01325, EC 4.2.1.3). Catalysed by aconitate hydratase A / 2-methylisocitrate dehydratase: acnA (A3L23_04322).
3) cis-Aconitate <=> Isocitrate. Isocitrate <=> cis-Aconitate + H2O (R01900, EC 4.2.1.3). Catalysed by aconitate hydratase A / 2-methylisocitrate dehydratase: acnA.
4) Isocitrate => Glyoxylate. Isocitrate <=> Succinate + Glyoxylate (R00479, EC 4.1.3.1). Catalysed by isocitrate/methylisocitrate lyase: aceA (A3L23_02746).
5) Acetyl-CoA + Glyoxylate <=> (S)-Malate. (S)-Malate + CoA <=> Acetyl-CoA + H2O + Glyoxylate (R00472, EC 2.3.3.9). Catalysed by malate synthase: glcB_2 (A3L23_04180).
6) (S)-Malate <=> Oxaloacetate. Reaction R00342. No gene is listed for this step.

Further reactions:
Acetyl-CoA => Acetoacetyl-CoA. 2 Acetyl-CoA <=> CoA + Acetoacetyl-CoA (R00238, EC 2.3.1.9). Catalysed by acetyl-CoA C-acetyltransferase: fadA_1 (A3L23_00314), fadI (A3L23_01384), A3L23_02150, fadA_2 (A3L23_02333), A3L23_02960, A3L23_03568, pcaF (A3L23_03716).
(2S)-Ethylmalonyl-CoA <=> (2R)-Ethylmalonyl-CoA (R09979, EC 5.1.99.1). Catalysed by methylmalonyl-CoA/ethylmalonyl-CoA epimerase: A3L23_03567, A3L23_04987.
2-Phosphoglycolate => Glycolate. 2-Phosphoglycolate + H2O <=> Glycolate + Orthophosphate (R01334, EC 3.1.3.18). Catalysed by phosphoglycolate phosphatase: A3L23_03860.
Glycolate + Oxygen <=> Glyoxylate + Hydrogen peroxide (R00475, EC 1.1.3.15). Catalysed by glycolate dehydrogenase FAD-linked subunit: A3L23_02235, A3L23_03049, A3L23_03231.
Hydrogen peroxide => Oxygen. 2 Hydrogen peroxide <=> Oxygen + 2 H2O (R00009, EC 1.11.1.6). Catalysed by catalase: katE (A3L23_01296), katA (A3L23_02373).
Glyoxylate + L-Glutamate => 2-Oxoglutarate + Glycine. Glycine + 2-Oxoglutarate <=> Glyoxylate + L-Glutamate (R00372, EC 2.6.1.-). Catalysed by 2-aminoadipate transaminase: lysN_1 (A3L23_00105), lysN_4 (A3L23_03752).
Glyoxylate => Glycine. L-Alanine + Glyoxylate <=> Pyruvate + Glycine (R00369, EC 2.6.1.-). Catalysed by 2-aminoadipate transaminase: lysN_1, lysN_4.
Glycine => L-Serine. 5,10-Methylenetetrahydrofolate + Glycine + H2O <=> Tetrahydrofolate + L-Serine (R00945, EC 2.1.2.1). Catalysed by glycine hydroxymethyltransferase: glyA2 (A3L23_02144), glyA1 (A3L23_03011).
Hydroxypyruvate => D-Glycerate. D-Glycerate + NAD+ <=> Hydroxypyruvate + NADH + H+ (R01388, EC 1.1.1.26). Catalysed by glyoxylate reductase: A3L23_00629.
Glycine => Ammonia. Glycine + Tetrahydrofolate + NAD+ <=> 5,10-Methylenetetrahydrofolate + Ammonia + CO2 + NADH + H+ (R01221, EC 1.4.1.27). Catalysed by glycine cleavage system P protein (glycine dehydrogenase): gcvP (A3L23_04177); dihydrolipoyl dehydrogenase: lpd (A3L23_01025), pdhD (A3L23_02243), lpdC (A3L23_02724); glycine cleavage system T protein (aminomethyltransferase): gcvT_2 (A3L23_03891); glycine cleavage system H protein: gcvH_1 (A3L23_02138), gcvH_2 (A3L23_04172).
Formate <=> CO2. Formate + NAD+ <=> H+ + CO2 + NADH (R00519, EC 1.17.1.9). Catalysed by formate dehydrogenase subunit gamma: fdnI (A3L23_01787).
2-Oxoglutarate + Glyoxylate => 2-Hydroxy-3-oxoadipate. 2-Hydroxy-3-oxoadipate + CO2 <=> 2-Oxoglutarate + Glyoxylate (R00474, EC 2.2.1.5). Catalysed by multifunctional 2-oxoglutarate metabolism enzyme: kgd (A3L23_03146).
Glycolate => Glyoxylate. Glycolate + Acceptor <=> Glyoxylate + Reduced acceptor (R00476, EC 1.1.99.14). Catalysed by glycolate dehydrogenase FAD-linked subunit: A3L23_02235, A3L23_03049, A3L23_03231.
Glycolate <=> Glyoxylate. Glycolate + NAD+ <=> Glyoxylate + NADH + H+ (R00717, EC 1.1.1.26). Catalysed by glyoxylate reductase: A3L23_00629.
L-Glutamate => L-Glutamine. ATP + L-Glutamate + Ammonia <=> ADP + Orthophosphate + L-Glutamine (R00253, EC 6.3.1.2). Catalysed by glutamine synthetase: gms (A3L23_00239), glnA_1 (A3L23_00882), glnA_2 (A3L23_03876), glnA_3 (A3L23_03882).
D-Glycerate => 2-Phospho-D-glycerate. D-Glycerate + ATP <=> 2-Phospho-D-glycerate + ADP (R08572, EC 2.7.1.165). Catalysed by glycerate 2-kinase: garK_1 (A3L23_00272), garK_2 (A3L23_03466), garK_3 (A3L23_03897).
Acetate => Acetyl-CoA. ATP + Acetate + CoA <=> AMP + Diphosphate + Acetyl-CoA (R00235, EC 6.2.1.1). Catalysed by acetyl-CoA synthetase: acsA_3 (A3L23_01437), acsA_4 (A3L23_02401).
4-Hydroxy-2-oxoglutarate <=> Pyruvate + Glyoxylate (R00470, EC 4.1.3.42). Catalysed by 2-dehydro-3-deoxyphosphogluconate aldolase / (4S)-4-hydroxy-2-oxoglutarate aldolase: eda (A3L23_01338), kdgA (A3L23_03555).
N-Formylderivatives => Formate. Formamide + H2O <=> Formate + Ammonia (R00524, EC 3.5.1.49). Catalysed by formamidase: amdA (A3L23_01936); formamidase: amiF (A3L23_03309).
N-Formylderivatives => Formate. 10-Formyltetrahydrofolate + H2O <=> Formate + Tetrahydrofolate (R00944, EC 3.5.1.10). Catalysed by formyltetrahydrofolate deformylase: purU_1 (A3L23_02136), purU_2 (A3L23_02761).

Modules complete in this genome:
Propanoyl-CoA metabolism, propanoyl-CoA => succinyl-CoA (M00741)
Glycine cleavage system (M00621)
